Organism: Barrientosiimonas humi. Proteins placed by automatic annotation (unreviewed entries).

Sub-pathway: (S)-allantoin from urate
Step 1 of 3: factor independent urate hydroxylase (EC 1.7.3.3). Genes: FB554_3154 (A0A542XGL9)
  urate + O2 + H2O = 5-hydroxyisourate + H2O2 [RHEA:21368]

Not placed at a step:
Other members. Genes: FB554_3333 (A0A542WZL6)

Pathway: urate degradation (purine metabolism) in Barrientosiimonas humi.
